MapMan bin: Coenzyme metabolism > prenylquinone biosynthesis > solanesyl diphosphate synthase activities
Species: Populus trichocarpa
Database: MapMan bin assignment (PLAZA 5.0)
Identifier: 7.8.2
Parent bin: Coenzyme metabolism > prenylquinone biosynthesis
Child terms with annotated genes: Coenzyme metabolism > prenylquinone biosynthesis > solanesyl diphosphate synthase activities > solanesyl diphosphate synthase (SPS1/2) (3); Coenzyme metabolism > prenylquinone biosynthesis > solanesyl diphosphate synthase activities > trans-long-chain prenyl diphosphate synthase (PPPS) (2)

Coenzyme metabolism > prenylquinone biosynthesis > solanesyl diphosphate synthase activities > solanesyl diphosphate synthase (SPS1/2) (3):
- LOC7459128 (solanesyl diphosphate synthase 1, chloroplastic)
- Potri.011G099500
- Potri.011G101301

Coenzyme metabolism > prenylquinone biosynthesis > solanesyl diphosphate synthase activities > trans-long-chain prenyl diphosphate synthase (PPPS) (2):
LOC7479520 LOC7489405
